L-lysine biosynthesis via DAP pathway in Cellulomonas denverensis

Class: Amino-acid biosynthesis. Proteins placed by automatic annotation (unreviewed entries).

Sub-pathway: (S)-tetrahydrodipicolinate from L-aspartate
Step 1 of 4: aspartate kinase (EC 2.7.2.4). Genes: HGA03_10830 (A0A7X6QZH4)
  L-aspartate + ATP = 4-phospho-L-aspartate + ADP [RHEA:23776]
Step 2 of 4: aspartate-semialdehyde dehydrogenase (EC 1.2.1.11). Genes: asd (HGA03_10825, A0A7X6QZD5)
  L-aspartate 4-semialdehyde + phosphate + NADP(+) = 4-phospho-L-aspartate + NADPH + H(+) [RHEA:24284]
Step 3 of 4: 4-hydroxy-tetrahydrodipicolinate synthase (EC 4.3.3.7). Genes: dapA (HGA03_14040, A0A7X6R054)
  L-aspartate 4-semialdehyde + pyruvate = (2S,4S)-4-hydroxy-2,3,4,5-tetrahydrodipicolinate + H2O + H(+) [RHEA:34171]
Step 4 of 4: 4-hydroxy-tetrahydrodipicolinate reductase (EC 1.17.1.8). Genes: dapB (HGA03_09220, A0A7X6KV30)
  (S)-2,3,4,5-tetrahydrodipicolinate + NADP(+) + H2O = (2S,4S)-4-hydroxy-2,3,4,5-tetrahydrodipicolinate + NADPH + H(+) [RHEA:35331]
  (S)-2,3,4,5-tetrahydrodipicolinate + NAD(+) + H2O = (2S,4S)-4-hydroxy-2,3,4,5-tetrahydrodipicolinate + NADH + H(+) [RHEA:35323]

Sub-pathway: LL-2,6-diaminopimelate from (S)-tetrahydrodipicolinate (succinylase route)
Step 1 of 3: 2,3,4,5-tetrahydropyridine-2,6-dicarboxylate N-succinyltransferase (EC 2.3.1.117). Genes: dapD (HGA03_00435, A0A7X6QXJ3)
  (S)-2,3,4,5-tetrahydrodipicolinate + succinyl-CoA + H2O = (S)-2-succinylamino-6-oxoheptanedioate + CoA [RHEA:17325]

Sub-pathway: DL-2,6-diaminopimelate from LL-2,6-diaminopimelate
Step 1 of 1: diaminopimelate epimerase (EC 5.1.1.7). Genes: dapF (HGA03_14180, A0A7X6R010)
  (2S,6S)-2,6-diaminopimelate = meso-2,6-diaminopimelate [RHEA:15393]

Sub-pathway: L-lysine from DL-2,6-diaminopimelate
Step 1 of 1: diaminopimelate decarboxylase (EC 4.1.1.20). Genes: lysA (HGA03_15350, A0A7X6KXK8)
  meso-2,6-diaminopimelate + H(+) = L-lysine + CO2 [RHEA:15101]
